L-leucine biosynthesis in Thioclava dalianensis

Class: Amino-acid biosynthesis. Proteins placed by automatic annotation (unreviewed entries).

Sub-pathway: L-leucine from 3-methyl-2-oxobutanoate
Step 1 of 4: 2-isopropylmalate synthase (EC 2.3.3.13). Genes: leuA (DL1_18940, A0A074TMJ2)
  3-methyl-2-oxobutanoate + acetyl-CoA + H2O = (2S)-2-isopropylmalate + CoA + H(+) [RHEA:21524]
Step 2 of 4: 3-isopropylmalate dehydratase (EC 4.2.1.33). Genes: leuD (DL1_08015, A0A074TAV0), leuC (DL1_08020, A0A074U2N2)
  (2R,3S)-3-isopropylmalate = (2S)-2-isopropylmalate [RHEA:32287]
Step 3 of 4: 3-isopropylmalate dehydrogenase (EC 1.1.1.85). Genes: leuB (DL1_07995, A0A074U2M6)
  (2R,3S)-3-isopropylmalate + NAD(+) = 4-methyl-2-oxopentanoate + CO2 + NADH [RHEA:32271]
Step 4 of 4: branched-chain-amino-acid transaminase (EC 2.6.1.42). Genes: ilvE (DL1_16425, A0A074TNW3)
  L-isoleucine + 2-oxoglutarate = (S)-3-methyl-2-oxopentanoate + L-glutamate [RHEA:24801]
  L-leucine + 2-oxoglutarate = 4-methyl-2-oxopentanoate + L-glutamate [RHEA:18321]
  L-valine + 2-oxoglutarate = 3-methyl-2-oxobutanoate + L-glutamate [RHEA:24813]
